EPHA6
Organism: Homo sapiens
Evidence: text mining, prediction, high-throughput screens or automatic expansion of pathway diagrams; not curated as such by hand
Identifier: Q9UF33
Protein name: Ephrin type-A receptor 6

Text-mined or predicted regulation:
1. HOXA13 (Homeobox protein Hox-A13) induces transcription of EPHA6 [ExTRI; PMID 17304517]
2. Transcription factors without a cited paper, each regulates transcription of EPHA6: AHR, AR, ARNT, GATA2, GTF2B, HOXB13, LEF1, MAFK, NANOG, NCOA3, NME2, NR1H3, XBP1 [ReMap, DoRothEA confidence D]; CTCF, E2F1, EGR1, ESR1, GATA3, HNF4A, MITF, PRDM14, SOX2, STAT1, TFAP2C [PAZAR, DoRothEA confidence D]; FOXA1 [PAZAR, ReMap, DoRothEA confidence B]; RUNX1 [HOCOMOCO, JASPAR, PAZAR, DoRothEA confidence C]; TCF4 [HOCOMOCO, ReMap, DoRothEA confidence C]